Fructose and mannose metabolism - Seonamhaeicola sp. S2-3
KEGG pathway seon00051
Organism: Seonamhaeicola sp. S2-3 (Prokaryotes > Bacteria > Bacteroidota > Seonamhaeicola)
Projected from a reference pathway through KEGG orthologs, so not all of it need apply to this organism.
Class: Metabolism > Carbohydrate metabolism

## GDP-Man biosynthesis, Fru-6P => GDP-Man (module M01000, complete in this genome)
1. D-Fructose 6-phosphate <=> D-Mannose 6-phosphate. D-Mannose 6-phosphate <=> D-Fructose 6-phosphate (R00772, EC 5.3.1.8). Catalysed by mannose-6-phosphate isomerase: BWZ22_02960, BWZ22_10070.
2. D-Mannose 6-phosphate <=> D-Mannose 1-phosphate (R01818, EC 5.4.2.8). Catalysed by phosphomannomutase: BWZ22_13865.
3. D-Mannose 1-phosphate => GDP-mannose. GTP + D-Mannose 1-phosphate <=> Diphosphate + GDP-mannose (R00885, EC 2.7.7.13). Catalysed by mannose-1-phosphate guanylyltransferase: BWZ22_03795.

## Further reactions
* D-Fructose => D-Fructose 6-phosphate. ATP + D-Fructose <=> ADP + D-Fructose 6-phosphate (R00760, EC 2.7.1.4). Catalysed by fructokinase: BWZ22_00645, BWZ22_10930.
* D-Fructose 6-phosphate => D-Fructose 1,6-bisphosphate. ATP + D-Fructose 6-phosphate <=> ADP + D-Fructose 1,6-bisphosphate (R00756, EC 2.7.1.11). Catalysed by 6-phosphofructokinase 1: BWZ22_15850.
* D-Fructose 1,6-bisphosphate => D-Fructose 6-phosphate. D-Fructose 1,6-bisphosphate + H2O <=> D-Fructose 6-phosphate + Orthophosphate (R00762, EC 3.1.3.11). Catalysed by fructose-1,6-bisphosphatase I: BWZ22_05870.
* D-Fructose 1,6-bisphosphate <=> D-Glyceraldehyde 3-phosphate. D-Fructose 1,6-bisphosphate <=> Glycerone phosphate + D-Glyceraldehyde 3-phosphate (R01068, EC 4.1.2.13). Catalysed by fructose-bisphosphate aldolase, class II: BWZ22_11905.
* D-Glyceraldehyde 3-phosphate <=> Glycerone phosphate (R01015, EC 5.3.1.1). Catalysed by triosephosphate isomerase (TIM): BWZ22_11490.
* D-Fructose 1-phosphate <=> Glycerone phosphate + D-Glyceraldehyde (R02568, EC 4.1.2.13). Catalysed by fructose-bisphosphate aldolase, class II: BWZ22_11905.
* L-Rhamnose <=> L-Rhamnulose (R02437, EC 5.3.1.14). Catalysed by L-rhamnose isomerase / sugar isomerase: BWZ22_10565.
* alpha-D-Glucose <=> D-Fructose (R00878, EC 5.3.1.5). Catalysed by xylose isomerase: BWZ22_06050.
* L-Fuculose 1-phosphate => (S)-Lactaldehyde + Glycerone phosphate. L-Fuculose 1-phosphate <=> Glycerone phosphate + (S)-Lactaldehyde (R02262, EC 4.1.2.17). Catalysed by L-fuculose-phosphate aldolase: BWZ22_10575.
* D-Allose 6-phosphate <=> D-Allulose 6-phosphate (R09030, EC 5.3.1.6). Catalysed by ribose 5-phosphate isomerase B: BWZ22_06780.
* Mannitol <=> D-Fructose. Mannitol + NAD+ <=> D-Fructose + NADH + H+ (R00868, EC 1.1.1.67). Catalysed by mannitol 2-dehydrogenase: BWZ22_00640, BWZ22_00650.

## Modules complete in this genome
* GDP-Man biosynthesis, Fru-6P => GDP-Man (M01000)
